Organism: Homo sapiens
Evidence: text mining, prediction, high-throughput screens or automatic expansion of pathway diagrams; not curated as such by hand

Text-mined or predicted regulation:
1. Transcription factors without a cited paper, each regulates transcription of [this gene product]: ATF4, CXXC4, ETV1, TGIF2, ZBTB11 [ReMap, DoRothEA confidence D]; CEBPA, ESR1, FOS, FOXA1, GATA2, GATA3, HNF4A, STAT1, TFAP2C [PAZAR, DoRothEA confidence D]; CTCF [JASPAR, PAZAR, DoRothEA confidence C]

Target: DTD1
Identifier: Q8TEA8
Protein name: D-aminoacyl-tRNA deacylase 1